Multi-process regulation > circadian clock system > morning element regulation > activation factor (LWD)
Glycine max, MapMan bin assignment (MapMan store resource 533)

Identifier: 27.1.5.1
Parent bin: Multi-process regulation > circadian clock system > morning element regulation

Genes assigned to this bin (2):
- LOC100818850 (WD repeat-containing protein LWD1)
- LOC100779365 (WD repeat-containing protein LWD1)
